Pathway: D-Amino acid metabolism - Agelaius tricolor (tricolored blackbird)
KEGG pathway atrc00470
Organism: Agelaius tricolor (tricolored blackbird) (Eukaryotes > Animals > Birds > Passeriformes)
Derived from the reference map by orthology, which does not show that the pathway is active here.
Only part of this genome's gene assignments is listed here.
Class: Metabolism > Metabolism of other amino acids

Reactions:
cis-4-Hydroxy-D-proline => 1-Pyrroline-4-hydroxy-2-carboxylate. cis-4-Hydroxy-D-proline + Oxygen <=> 1-Pyrroline-4-hydroxy-2-carboxylate + Hydrogen peroxide (R04221, EC 1.4.3.3). Catalysed by D-amino-acid oxidase: DAO (139598617).
D-Ornithine => 5-Amino-2-oxopentanoic acid. D-Ornithine + H2O + Oxygen <=> 5-Amino-2-oxopentanoic acid + Ammonia + Hydrogen peroxide (R02457, EC 1.4.3.3). Catalysed by D-amino-acid oxidase: DAO.
D-Arginine => 5-Guanidino-2-oxopentanoate. D-Arginine + H2O + Oxygen <=> 5-Guanidino-2-oxopentanoate + Ammonia + Hydrogen peroxide (R02923, EC 1.4.3.3). Catalysed by D-amino-acid oxidase: DAO.
D-Aspartate => Oxaloacetate. D-Aspartate + H2O + Oxygen <=> Oxaloacetate + Ammonia + Hydrogen peroxide (R00359, EC 1.4.3.1). Catalysed by D-aspartate oxidase: DDO (139595424).
D-Glutamine => D-Glutamate. D-Glutamine + H2O <=> D-Glutamate + Ammonia (R01579, EC 3.5.1.2). Catalysed by glutaminase: GLS (139593535).
D-Glutamate => 5-Oxo-D-proline. D-Glutamate <=> 5-Oxo-D-proline + H2O (R01583, EC 4.2.1.48). Catalysed by D-glutamate cyclase: DGLUCY (139589836).
L-Serine <=> D-Serine (R00589, EC 5.1.1.18). Catalysed by serine racemase: SRR (139600056).
D-Serine <=> Pyruvate. D-Serine <=> Pyruvate + Ammonia (R00221, EC 4.3.1.18). Catalysed by D-serine ammonia-lyase: 139605018.
D-Proline => 1-Pyrroline-2-carboxylate. D-Proline + Oxygen <=> 1-Pyrroline-2-carboxylate + Hydrogen peroxide (R02894, EC 1.4.3.3). Catalysed by D-amino-acid oxidase: DAO.
